Organism: Oropetium thomaeum
Source: MapMan bin assignment (PLAZA 5.0)

Genes assigned to this bin (1):
- Ot_Chr3_g19523

MapMan bin: Lipid metabolism > lipid degradation > sphingolipid degradation > ceramidase activities > neutral ceramidase (NCER)
Identifier: 5.7.5.2.1
Parent bin: Lipid metabolism > lipid degradation > sphingolipid degradation > ceramidase activities
